Virion - Flavivirus and Alphavirus - Sphaerodactylus townsendi (Townsend's least gecko)
KEGG pathway stow03264
Organism: Sphaerodactylus townsendi (Townsend's least gecko) (Eukaryotes > Animals > Reptiles > Squamata)
Derived from the reference map by orthology, which does not show that the pathway is active here.
Class: Genetic Information Processing > Information processing in viruses

Genes:
- TYRO3 (125426353): LOW QUALITY PROTEIN: tyrosine-protein kinase receptor TYRO3 [K05116; EC 2.7.10.1]
- 125427943: C-type lectin domain family 4 member L/M [K06563]
- PHB1 (125445250): prohibitin 1 [K17080]
- MXRA8 (125446013): matrix remodeling-associated protein 8 [K24402]
